# RNA processing > RNA 3'-end processing > snRNA maturation > DSP snRNA processing complex > component DSP4

Organism: Trifolium pratense
Source: MapMan bin assignment (PLAZA 5.0)

Genes assigned to this bin (1):
- TPR.G9868

Identifier: 16.3.2.1.4
Parent bin: RNA processing > RNA 3'-end processing > snRNA maturation > DSP snRNA processing complex
